UMP biosynthesis via de novo pathway in Salvator merianae

Class: Pyrimidine metabolism. Proteins placed by automatic annotation (unreviewed entries).

Sub-pathway: (S)-dihydroorotate from bicarbonate
Step 2 of 3: aspartate carbamoyltransferase (EC 2.1.3.2); carbamoyl-phosphate synthase (glutamine-hydrolyzing) (EC 6.3.5.5); dihydroorotase (EC 3.5.2.3); carbamoyl-phosphate synthase (ammonia) (EC 6.3.4.16); glutaminase (EC 3.5.1.2). Genes: ENSSMRG00000013618.1 (A0A8D0CD55)
  carbamoyl phosphate + L-aspartate = N-carbamoyl-L-aspartate + phosphate + H(+) [RHEA:20013]
  hydrogencarbonate + L-glutamine + 2 ATP + H2O = carbamoyl phosphate + L-glutamate + 2 ADP + phosphate + 2 H(+) [RHEA:18633]
  (S)-dihydroorotate + H2O = N-carbamoyl-L-aspartate + H(+) [RHEA:24296]
  hydrogencarbonate + NH4(+) + 2 ATP = carbamoyl phosphate + 2 ADP + phosphate + 2 H(+) [RHEA:18029]
  L-glutamine + H2O = L-glutamate + NH4(+) [RHEA:15889]

Sub-pathway: orotate from (S)-dihydroorotate (quinone route)
Step 1 of 1: dihydroorotate dehydrogenase (quinone) (EC 1.3.5.2). Genes: ENSSMRG00000007386.1 (A0A8D0BKC5)
  (S)-dihydroorotate + a quinone = orotate + a quinol [RHEA:30187]

Sub-pathway: UMP from orotate
Step 2 of 2: orotidine-5'-phosphate decarboxylase (EC 4.1.1.23); orotate phosphoribosyltransferase (EC 2.4.2.10). Genes: ENSSMRG00000014334.1 (A0A8D0BZL7)
  orotidine 5'-phosphate + H(+) = UMP + CO2 [RHEA:11596]
  orotidine 5'-phosphate + diphosphate = orotate + 5-phospho-alpha-D-ribose 1-diphosphate [RHEA:10380]
